One subsystem of AGORA2 Eggerthella lenta DSM 11863, a genome-scale metabolic model of Eggerthella lenta DSM 11863, version 2.01: 9 reactions and 34 genes.

1. Carbamoyl-Phosphate Synthase (Glutamine-Hydrolysing), EC 6.3.5.5
   2 ATP + L-glutamine + H2O + Bicarbonate → 2 ADP + Carbamoyl phosphate + L-glutamate + 2 H+ + phosphate  (cytosol)
   Genes: (Eggerthella_lenta_DSM11863.CDS.345_CDS or Eggerthella_lenta_DSM11863.CDS.345) and (Eggerthella_lenta_DSM11863.CDS.344 or Eggerthella_lenta_DSM11863.CDS.344_CDS)

2. aspartate carbamoyltransferase, EC 2.1.3.2
   L-aspartate + Carbamoyl phosphate → N-Carbamoyl-L-aspartate + H+ + phosphate  (cytosol)
   Genes: (Eggerthella_lenta_DSM11863.CDS.340_CDS or Eggerthella_lenta_DSM11863.CDS.340) or (Eggerthella_lenta_DSM11863.CDS.2819 or Eggerthella_lenta_DSM11863.CDS.2819_CDS or Eggerthella_lenta_DSM11863.CDS.2812_CDS or Eggerthella_lenta_DSM11863.CDS.2812)

3. Dihydroorotase, EC 3.5.2.3
   (S)-dihydroorotate + H2O ⇌ N-Carbamoyl-L-aspartate + H+  (cytosol)
   Genes: Eggerthella_lenta_DSM11863.CDS.341 or Eggerthella_lenta_DSM11863.CDS.341_CDS

4. CTP Synthase (Glutamine), EC 6.3.4.2
   ATP + L-glutamine + H2O + UTP → ADP + CTP + L-glutamate + 2 H+ + phosphate  (cytosol)
   Genes: Eggerthella_lenta_DSM11863.CDS.3106_CDS or Eggerthella_lenta_DSM11863.CDS.3106

5. dihydoorotic acid dehydrogenase (quinone8), EC 1.3.5.2
   (S)-dihydroorotate + Ubiquinone-8 → Orotate + Ubiquinol-8  (cytosol)
   Genes: (Eggerthella_lenta_DSM11863.CDS.354_CDS or Eggerthella_lenta_DSM11863.CDS.354) and (Eggerthella_lenta_DSM11863.CDS.353_CDS or Eggerthella_lenta_DSM11863.CDS.353)

6. Orotidine-5-phosphate pyrophosphate phosphoribosyltransferase, EC 2.4.2.10
   Orotate + 5-Phospho-alpha-D-ribose 1-diphosphate → Orotidine 5-phosphate + Diphosphate  (cytosol)
   Genes: (Eggerthella_lenta_DSM11863.CDS.1228 or Eggerthella_lenta_DSM11863.CDS.1228_CDS) or (Eggerthella_lenta_DSM11863.CDS.1040_CDS or Eggerthella_lenta_DSM11863.CDS.48 or Eggerthella_lenta_DSM11863.CDS.1040 or Eggerthella_lenta_DSM11863.CDS.48_CDS)

7. Orotidine-5-Phosphate Decarboxylase, EC 4.1.1.23
   H+ + Orotidine 5-phosphate → CO2 + UMP  (cytosol)
   Genes: Eggerthella_lenta_DSM11863.CDS.355_CDS or Eggerthella_lenta_DSM11863.CDS.355

8. dihydroorotic acid (menaquinone-8), EC 1.3.5.2
   (S)-dihydroorotate + Menaquinone 8 → Menaquinol 8 + Orotate  (cytosol)
   Genes: (Eggerthella_lenta_DSM11863.CDS.353_CDS or Eggerthella_lenta_DSM11863.CDS.353) and (Eggerthella_lenta_DSM11863.CDS.354_CDS or Eggerthella_lenta_DSM11863.CDS.354)

9. yUMP synthetase, EC 4.2.1.70
   alpha-D-Ribose 5-phosphate + uracil ⇌ H2O + Pseudouridine 5-phosphate  (cytosol)
   Genes: ((Eggerthella_lenta_DSM11863.CDS.1777 or Eggerthella_lenta_DSM11863.CDS.1777_CDS) and (Eggerthella_lenta_DSM11863.CDS.2127 or Eggerthella_lenta_DSM11863.CDS.2127_CDS)) or (unknown gene and (Eggerthella_lenta_DSM11863.CDS.465 or Eggerthella_lenta_DSM11863.CDS.465_CDS) and unknown genes and (Eggerthella_lenta_DSM11863.CDS.853_CDS or Eggerthella_lenta_DSM11863.CDS.853))

Genes: Eggerthella_lenta_DSM11863.CDS.340_CDS, Eggerthella_lenta_DSM11863.CDS.340, Eggerthella_lenta_DSM11863.CDS.2819, Eggerthella_lenta_DSM11863.CDS.2819_CDS, Eggerthella_lenta_DSM11863.CDS.2812_CDS, Eggerthella_lenta_DSM11863.CDS.2812, Eggerthella_lenta_DSM11863.CDS.345_CDS, Eggerthella_lenta_DSM11863.CDS.345, Eggerthella_lenta_DSM11863.CDS.344, Eggerthella_lenta_DSM11863.CDS.344_CDS, Eggerthella_lenta_DSM11863.CDS.3106_CDS, Eggerthella_lenta_DSM11863.CDS.3106, Eggerthella_lenta_DSM11863.CDS.354_CDS, Eggerthella_lenta_DSM11863.CDS.354, Eggerthella_lenta_DSM11863.CDS.353_CDS, Eggerthella_lenta_DSM11863.CDS.353, Eggerthella_lenta_DSM11863.CDS.341, Eggerthella_lenta_DSM11863.CDS.341_CDS, Eggerthella_lenta_DSM11863.CDS.355_CDS, Eggerthella_lenta_DSM11863.CDS.355, Eggerthella_lenta_DSM11863.CDS.1228, Eggerthella_lenta_DSM11863.CDS.1228_CDS, Eggerthella_lenta_DSM11863.CDS.1040_CDS, Eggerthella_lenta_DSM11863.CDS.48, Eggerthella_lenta_DSM11863.CDS.1040, Eggerthella_lenta_DSM11863.CDS.48_CDS, Eggerthella_lenta_DSM11863.CDS.1777, Eggerthella_lenta_DSM11863.CDS.1777_CDS, Eggerthella_lenta_DSM11863.CDS.2127, Eggerthella_lenta_DSM11863.CDS.2127_CDS, Eggerthella_lenta_DSM11863.CDS.465, Eggerthella_lenta_DSM11863.CDS.465_CDS, Eggerthella_lenta_DSM11863.CDS.853_CDS, Eggerthella_lenta_DSM11863.CDS.853

Subsystem: Pyrimidine synthesis